Organism: Citrus clementina
Source: MapMan bin assignment (PLAZA 5.0)

Genes assigned to this bin (1):
- LOC18032233 (dihydroxy-acid dehydratase, chloroplastic)

MapMan bin: Amino acid metabolism > biosynthesis > aspartate family > aspartate-derived amino acids > isoleucine > dihydroxy-acid dehydratase
Identifier: 4.1.2.2.8.5
Parent bin: Amino acid metabolism > biosynthesis > aspartate family > aspartate-derived amino acids > isoleucine
